AMP biosynthesis via de novo pathway in Herbidospora solisilvae

Class: Purine metabolism. Proteins placed by automatic annotation (unreviewed entries).

Sub-pathway: AMP from IMP
Step 1 of 2: adenylosuccinate synthase (EC 6.3.4.4). Genes: purA (GT755_11685, A0A7C9JBF6), purA (GT755_36195, A0A7C9NT33)
  IMP + L-aspartate + GTP = N(6)-(1,2-dicarboxyethyl)-AMP + GDP + phosphate + 2 H(+) [RHEA:15753]
Step 2 of 2: adenylosuccinate lyase (EC 4.3.2.2). Genes: GT755_00615 (A0A7C9J9Q1)
  N(6)-(1,2-dicarboxyethyl)-AMP = fumarate + AMP [RHEA:16853]
  (2S)-2-[5-amino-1-(5-phospho-beta-D-ribosyl)imidazole-4-carboxamido]succinate = 5-amino-1-(5-phospho-beta-D-ribosyl)imidazole-4-carboxamide + fumarate [RHEA:23920]
